One subsystem of EMBL GEMs Marinobacter hydrocarbonoclasticus ATCC 49840, a genome-scale metabolic model of Marinobacter hydrocarbonoclasticus ATCC 49840: 16 reactions and 6 genes.
The model file names no subsystems; reactions are grouped by the subsystem or pathway that their identifiers have in BiGG, VMH, KEGG or MetaCyc, so a group may be only a fragment of its pathway.

1. Lysine oxygenase, EC 1.13.12.2
   L-Lysine + O2 → CO2 + H+ + H2O + 5-Aminopentanamide  (cytosol)

2. APENTAMAH, EC 3.5.1.30
   H2O + 5-Aminopentanamide → 5-Aminopentanoate + Ammonia  (cytosol)

3. 5-aminopentanoate:2-oxoglutarate aminotransferase, EC 2.6.1.48
   2-Oxoglutarate + 5-Aminopentanoate ⇌ L-Glutamate + 5-Oxopentanoate  (cytosol)
   Genes: gabT

4. 2 aminoadipate transaminase, EC 2.6.1.39
   L-Glutamate + 2 Oxoadipate ⇌ 2-Oxoglutarate + L 2 Aminoadipate  (cytosol)

5. Glutarate-semialdehyde:NAD+ oxidoreductase, EC 1.2.1.20
   H2O + NAD+ + 5-Oxopentanoate → 2 H+ + NADH + Glutarate  (cytosol)
   Genes: MARHY_RS09755 or MARHY_RS16920

6. Glutaryl-CoA synthetase, EC 6.2.1.6
   ATP + CoA + Glutarate → ADP + Phosphate + Glutaryl-CoA  (cytosol)
   Genes: sucD

7. Glutaryl-CoA dehydrogenase (citosol), EC 1.3.99.7
   FAD + H+ + Glutaryl-CoA → Crotonoyl-CoA + CO2 + FADH2  (cytosol)

8. Lysine racemase, EC 5.1.1.9
   L-Lysine ⇌ D-Lysine  (cytosol)

9. D Lysinepyruvate aminotransferase
   Pyruvate + D-Lysine ⇌ D-Alanine + 6-Amino-2-oxohexanoate  (cytosol)

10. PPD2CSPp spontaneous cyclization reaction
   6-Amino-2-oxohexanoate ⇌ H2O + Delta1-Piperideine-2-carboxylate  (cytosol)

11. L PipecolateNADP 2 oxidoreductase, EC 1.5.1.21
   H+ + NADPH + Delta1-Piperideine-2-carboxylate → NADP+ + L-Pipecolate  (cytosol)

12. L Pipecolateoxygen 1 6 oxidoreductase, EC 1.5.3.7
   O2 + L-Pipecolate → H+ + Hydrogen peroxide + 2,3,4,5-Tetrahydropyridine-2-carboxylate  (cytosol)

13. AAPSAS, EC 1.2.1.31, 1.4.1.18
   H+ + H2O + 2,3,4,5-Tetrahydropyridine-2-carboxylate ⇌ L 2 Aminoadipate 6 semialdehyde  (cytosol)

14. L-aminoadipate-semialdehyde dehydrogenase (NADH), EC 1.2.1.31
   H2O + NAD+ + L 2 Aminoadipate 6 semialdehyde → 2 H+ + NADH + L 2 Aminoadipate  (cytosol)

15. 2 Oxoadipatelipoamde 2 oxidoreductase decarboxylating and acceptor succinylating, EC 1.2.4.2
   H+ + 2 Oxoadipate + Lipoamide → CO2 + S-Glutaryldihydrolipoamide  (cytosol)
   Genes: odhB

16. Glutaryl CoAdihydrolipoamide S succinyltransferase, EC 2.3.1.61
   CoA + S-Glutaryldihydrolipoamide → Dihydrolipoamide + Glutaryl-CoA  (cytosol)
   Genes: MARHY_RS10080

Subsystem: Lysine metabolism